Glycolate biosynthesis in Meridianimarinicoccus aquatilis

Class: Organic acid metabolism. Proteins placed by automatic annotation (unreviewed entries).

Sub-pathway: glycolate from 2-phosphoglycolate
Step 1 of 1: phosphoglycolate phosphatase (EC 3.1.3.18). Genes: gph (E2L05_00135, A0A4R6B4K0)
  2-phosphoglycolate + H2O = glycolate + phosphate [RHEA:14369]
